Hydrogen sulfide biosynthesis in Thermogutta terrifontis

Class: Sulfur metabolism. Proteins placed by automatic annotation (unreviewed entries).

Sub-pathway: sulfite from sulfate
Step 2 of 3: adenylyl-sulfate kinase (EC 2.7.1.25). Genes: cysC (THTE_0082, A0A286R9N8)
  adenosine 5'-phosphosulfate + ATP = 3'-phosphoadenylyl sulfate + ADP + H(+) [RHEA:24152]
